Organism: Permianibacter aggregans HW001, genome GCF_009756665.1 (Gammaproteobacteria); 33 of 33 orthologous groups of one pathway present.

- RplA, Ribosomal protein L1 (COG0081): E2H98_RS05770 (WP_133593827.1, 233 aa)
- RplB, Ribosomal protein L2 (COG0090): E2H98_RS14710 (WP_133590171.1, 274 aa)
- RplC, Ribosomal protein L3 (COG0087): E2H98_RS14695 (WP_133590177.1, 210 aa)
- RplD, Ribosomal protein L4 (COG0088): E2H98_RS14700 (WP_133590175.1, 202 aa)
- RplE, Ribosomal protein L5 (COG0094): E2H98_RS14755 (WP_133590151.1, 179 aa)
- RplF, Ribosomal protein L6P/L9E (COG0097): E2H98_RS14770 (WP_133590145.1, 177 aa)
- RplI, Ribosomal protein L9 (COG0359): E2H98_RS06645 (WP_133588656.1, 148 aa)
- RplJ, Ribosomal protein L10 (COG0244): E2H98_RS05765 (WP_133593825.1, 164 aa)
- RplK, Ribosomal protein L11 (COG0080): E2H98_RS05775 (WP_133593829.1, 142 aa)
- RplL, Ribosomal protein L7/L12 (COG0222): E2H98_RS05760 (WP_133593823.1, 123 aa)
- RplM, Ribosomal protein L13 (COG0102): E2H98_RS06205 (WP_133592185.1, 142 aa)
- RplN, Ribosomal protein L14 (COG0093): E2H98_RS14745 (WP_133590156.1, 122 aa)
- RplO, Ribosomal protein L15 (COG0200): E2H98_RS14790 (WP_133590137.1, 144 aa)
- RplP, Ribosomal protein L16/L10AE (COG0197): E2H98_RS14730 (WP_133590162.1, 137 aa)
- RplQ, Ribosomal protein L17 (COG0203): E2H98_RS14825 (WP_133590121.1, 133 aa)
- RplR, Ribosomal protein L18 (COG0256): E2H98_RS14775 (WP_133590143.1, 117 aa)
- RplS, Ribosomal protein L19 (COG0335): E2H98_RS16990 (WP_133586898.1, 117 aa)
- RplT, Ribosomal protein L20 (COG0292): E2H98_RS03420 (WP_133587822.1, 118 aa)
- RplU, Ribosomal protein L21 (COG0261): E2H98_RS02470 (WP_133587467.1, 103 aa)
- RplV, Ribosomal protein L22 (COG0091): E2H98_RS14720 (WP_133590167.1, 114 aa)
- RplW, Ribosomal protein L23 (COG0089): E2H98_RS14705 (WP_133590173.1, 99 aa)
- RplX, Ribosomal protein L24 (COG0198): E2H98_RS14750 (WP_133590154.1, 103 aa)
- RplY, Ribosomal protein L25 (general stress protein Ctc) (COG1825): E2H98_RS14165 (WP_133590383.1, 207 aa)
- RpmA, Ribosomal protein L27 (COG0211): E2H98_RS02465 (WP_133587464.1, 84 aa)
- RpmB, Ribosomal protein L28 (COG0227): E2H98_RS12430 (WP_133589042.1, 78 aa)
- RpmC, Ribosomal protein L29 (COG0255): E2H98_RS14735 (WP_133590160.1, 63 aa)
- RpmD, Ribosomal protein L30/L7E (COG1841): E2H98_RS14785 (WP_133590139.1, 59 aa)
- RpmE, Ribosomal protein L31 (COG0254): E2H98_RS10250 (WP_133589554.1, 71 aa)
- RpmF, Ribosomal protein L32 (COG0333): E2H98_RS18075 (WP_133587103.1, 54 aa)
- RpmG, Ribosomal protein L33 (COG0267): E2H98_RS12425 (WP_133589044.1, 51 aa)
- RpmH, Ribosomal protein L34 (COG0230): E2H98_RS09470 (WP_133593613.1, 45 aa)
- RpmI, Ribosomal protein L35 (COG0291): E2H98_RS03425 (WP_133587824.1, 64 aa)
- RpmJ, Ribosomal protein L36 (COG0257): E2H98_RS14800 (WP_133590133.1, 37 aa)

Pathway or system: Ribosome 50S subunit.
